Pathway: Biosynthesis of siderophore group nonribosomal peptides - Mycolicibacterium gadium
KEGG pathway mgad01053
Organism: Mycolicibacterium gadium (Prokaryotes > Bacteria > Actinomycetota > Mycolicibacterium)
Projected from a reference pathway through KEGG orthologs, so not all of it need apply to this organism.
Class: Metabolism > Metabolism of terpenoids and polyketides

## Reactions
* Chorismate <=> Isochorismate (R01717, EC 5.4.4.2). Catalysed by isochorismate synthase: entC (MGAD_24670).

## Other genes on the map
* MGAD_01520: 2 [K04787; EC 6.3.2.-]
* mbtB (MGAD_01530): phenyloxazoline synthase MbtB [K04788]
* mbtE (MGAD_01590): non-ribosomal peptide synthetase [K04789]
* MGAD_01570: polyketide synthase [K04790]
* mbtD (MGAD_01580): polyketide synthase [K04791]
* MGAD_01600: non-ribosomal peptide synthetase [K04792]
* MGAD_01610: lysine 6-monooxygenase [K04793]
